RNA processing > pre-mRNA splicing > U12-type-intron-specific minor spliceosome > splicing factor (RBM48)
Beta vulgaris, MapMan bin assignment (PLAZA 5.0)

Identifier: 16.2.4.4
Parent bin: RNA processing > pre-mRNA splicing > U12-type-intron-specific minor spliceosome

Genes assigned to this bin (1):
- EL10Ac6g13701
